# Amino acid metabolism > biosynthesis > aspartate family > aspartate-derived amino acids > lysine

Organism: Vaccinium macrocarpon
Source: MapMan bin assignment (PLAZA 5.0)

Amino acid metabolism > biosynthesis > aspartate family > aspartate-derived amino acids > lysine > hydroxy-tetrahydrodihydrodipicolinate synthase (2):
- vmacro21000
- vmacro20018

Amino acid metabolism > biosynthesis > aspartate family > aspartate-derived amino acids > lysine > hydroxy-tetrahydrodihydrodipicolinate reductase (1):
vmacro05805

Amino acid metabolism > biosynthesis > aspartate family > aspartate-derived amino acids > lysine > diaminopimelate epimerase (1):
- vmacro20115

Amino acid metabolism > biosynthesis > aspartate family > aspartate-derived amino acids > lysine > diaminopimelate decarboxylase (1):
- vmacro02084

Identifier: 4.1.2.2.3
Parent bin: Amino acid metabolism > biosynthesis > aspartate family > aspartate-derived amino acids
Child terms with annotated genes: Amino acid metabolism > biosynthesis > aspartate family > aspartate-derived amino acids > lysine > hydroxy-tetrahydrodihydrodipicolinate synthase (2); Amino acid metabolism > biosynthesis > aspartate family > aspartate-derived amino acids > lysine > hydroxy-tetrahydrodihydrodipicolinate reductase (1); Amino acid metabolism > biosynthesis > aspartate family > aspartate-derived amino acids > lysine > diaminopimelate epimerase (1); Amino acid metabolism > biosynthesis > aspartate family > aspartate-derived amino acids > lysine > diaminopimelate decarboxylase (1)
